One subsystem of AGORA2 Bacillus sonorensis L12, a genome-scale metabolic model of Bacillus sonorensis L12, version 2.01: 7 reactions and 17 genes.

1. Adenosine phosphosulfate reductase (Menaquinol), EC 1.8.4.8
   Menaquinol 8 + Phosphoadenosine phosphosulfate → 2 proton + Menaquinone 8 + adenosine 3,5-bismonophosphate(4-) + Sulfite  (cytosol)
   Genes: 1274524.3.1244_12.peg or 1274524.3.2427_12.peg

2. sulfite reductase (NADPH2), EC 1.8.1.2
   5 proton + 3 Nicotinamide adenine dinucleotide phosphate - reduced + Sulfite → 3 Water + Hydrogen sulfide + 3 Nicotinamide adenine dinucleotide phosphate  (cytosol)
   Genes: 1274524.3.2809_14.peg or 1274524.3.2810_15.peg

3. Thiosulfate thiol sulfurtransferase
   2 Reduced glutathione + thiosulfate(2-) ⇌ Oxidized glutathione + Hydrogen sulfide + Sulfite  (cytosol)
   Genes: g.31657.CDS.2416 or g.31657.CDS.2551 or g.31657.CDS.3358 or g.31657.CDS.1935

4. Sulfate adenyltransferase, EC 2.7.7.4
   ATP + GTP + Water + sulfate → 5-adenylyl sulfate(2-) + GDP + hydrogenphosphate + Diphosphate  (cytosol)
   Genes: 1274524.3.peg.1241 or 1274524.3.peg.2425

5. FMN-dependent monooxygenase taurine
   Reduced FMN + O2 + Taurine → Aminoacetaldehyde + FMN + Water + proton + Sulfite  (cytosol)
   Genes: g.31657.CDS.316

6. AMP,sulfite:thioredoxin-disulfide oxidoreductase(adenosine-5-phosphosulfate-forming), EC 1.8.4.10
   Water + Phosphoadenosine phosphosulfate + Reduced thioredoxin → AMP + 2 proton + hydrogenphosphate + Sulfite + Oxidized thioredoxin  (cytosol)
   Genes: (g.31657.CDS.1426 or g.31657.CDS.2268) and (g.31657.CDS.2268 or g.31657.CDS.1426)

7. Thioredoxin reductase (EC 1.8.1.9)
   proton + Nicotinamide adenine dinucleotide phosphate - reduced + Oxidized thioredoxin ⇌ Nicotinamide adenine dinucleotide phosphate + Reduced thioredoxin  (cytosol)
   Genes: g.31657.CDS.3281 or g.31657.CDS.504 or g.31657.CDS.1383 or g.31657.CDS.3036

Subsystem: Sulfur metabolism